Pathway: Apoptosis - Xenopus tropicalis (tropical clawed frog)
KEGG pathway xtr04210
Organism: Xenopus tropicalis (tropical clawed frog) (Eukaryotes > Animals > Amphibians > Anura)
Genes are placed on KEGG's reference pathway by orthology. The organism may not use every step.
Class: Cellular Processes > Cell growth and death

Apoptosis is a genetically programmed process for the elimination of damaged or redundant cells by activation of caspases (aspartate-specific cysteine proteases). The onset of apoptosis is controlled by numerous interrelating processes. The 'extrinsic' pathway involves stimulation of members of the tumor necrosis factor (TNF) receptor subfamily, such as TNFRI, CD95/Fas or TRAILR (death receptors), located at the cell surface, by their specific ligands, such as TNF-alpha, FasL or TRAIL, respectively. The 'intrinsic' pathway is activated mainly by non-receptor stimuli, such as DNA damage, ER stress, metabolic stress, UV radiation or growth-factor deprivation. The central event in the 'intrinsic' pathway is the mitochondrial outer membrane permeabilization (MOMP), which leads to the release of cytochrome c. These two pathways converge at the level of effector caspases, such as caspase-3 and caspase-7. The third major pathway is initiated by the constituents of cytotoxic granules (e.g. Perforin and Granzyme B) that are released by CTLs (cytotoxic T-cells) and NK (natural killer) cells. Granzyme B, similarly to the caspases, cleaves its substrates after aspartic acid residues, suggesting that this protease has the ability to activate members of the caspase family directly. It is the balance between the pro-apoptotic and anti-apoptotic signals that eventually determines whether cells will undergo apoptosis, survive or proliferate. TNF family of ligands activates anti-apoptotic or cell-survival signals as well as apoptotic signals. NGF and Interleukin-3 promotes the survival, proliferation and differentiation of neurons or hematopoietic cells, respectively. Withdrawal of these growth factors leads to cell death, as described above.

Interactions and regulation (reference wiring, genes placed by orthology):
* tnfsf10 activates tnfrsf10b.
* tnfrsf10b activates fadd.
* fadd activates casp8 and casp10.
* casp10 activates bid.
* casp8 activates casp6, casp3.2/casp3, XB5812047/casp7 and bid.
* casp6 inhibits lmna group (lmna, lmnb1, lmnb3, lmnb2) and actg1/actb.
* XB5812047/casp7 inhibits parp1 group (parp1, parp2, parp3, parp4, parp4.2, parp4.4, parp4.3) and actg1/actb.
* casp3.2/casp3 inhibits sptan1, parp1 group, dffa and actg1/actb.
* faslg activates fas.
* fas activates fadd and daxx.
* daxx activates map3k5.
* map3k5 activates mapk10/mapk8 by phosphorylation.
* mapk10/mapk8 inhibits bcl2l1 and bcl2 by phosphorylation.
* mapk10/mapk8 activates bid.
* mapk10/mapk8 activates bad, jun and fos by phosphorylation.
* bad inhibits bcl2.
* bcl2 inhibits bax and bak1.
* bcl2l1 inhibits bax and bak1.
* fos induces expression of tp53, fas, faslg and bcl2l11.
* jun induces expression of tp53, fas, faslg and bcl2l11.
* cflar inhibits casp8 and casp10.
* The complex of traf2 + ern2/ern1 activates map3k5.
* eif2ak3 phosphorylates eif2s1/100491668 [EIF2S1].
* eif2s1/100491668 [EIF2S1] activates atf4.
* atf4 induces expression of ddit3.
* ddit3 indirectly inhibits bcl2l1 and bcl2.
* Calcium cation activates capn1 group (capn1, capn11, capn2, capn8.5, XB5844015, 100495980 [CAPN2]).
* tnf activates tnfrsf1a.
* tnfrsf1a activates the complex of fadd + tradd and the complex of traf2 + ripk1 + tradd.
* The complex of fadd + tradd activates casp8 and casp10.
* traf2 activates dab2ip and map3k14.
* dab2ip activates map3k5.
* map3k14 activates chuk/ikbkb/ikbkg by phosphorylation.
* chuk/ikbkb/ikbkg phosphorylates nfkbia.
* nfkbia dissociates from nfkb1/rela.
* nfkb1/rela induces expression of ptpn13, cflar, birc2 group (birc2, xiap, birc5, birc5l), gadd45g/gadd45a/gadd45b, traf1/traf2 and bcl2l1.
* The complex of casp2 + pidd1 activates bid.
* ctsb group (ctsb, ctsc, ctsd, napsa, ctsf, ctsk.2, ctsk, XB986811, ctss.4, ctsl, ctss, ctss.2, ctsk.4, ctss.3, ctsh, ctsw, ctsw.2, ctsz, 613063 [CTSD], 101733630 [CTSD], 101735147 [CTSD], 116410386 [CTSD], 100496172 [CTSL], 100124852 [CTSS], 100498084 [CTSS], 105945585 [CTSS], 116406662 [CTSS], 100494325 [CTSS], 116406764 [CTSS]) inhibits bcl2l1, bcl2 and birc2 group.
* ctsb group activates bid.
* birc2 group inhibits casp9, casp3.2/casp3 and XB5812047/casp7.
* casp9 inhibits parp1 group.
* casp9 activates casp6, casp3.2/casp3 and XB5812047/casp7.
* mcl1 inhibits bcl2l11.
* bcl2l11 inhibits bcl2l1 and bcl2.
* bcl2l11 activates bax.
* diablo inhibits birc2 group.
* septin4 inhibits birc2 group.
* htra2 inhibits birc2 group.
* atm activates tp53 by phosphorylation.
* tp53 induces expression of bak1, bax, pidd1, bid, apaf1, fas and tnfrsf10b.
* cyct/cycs activates casp9.
* cyct/cycs binds apaf1.
* apaf1 activates casp9.
* ngf activates ntrk1.
* ntrk1 indirectly activates pik3cb group (pik3cb, pik3ca, pik3r3, pik3r1, pik3r2) and hras group (hras, krasl, kras, nras).
* hras group activates raf1.
* raf1 activates map2k1 by phosphorylation.
* map2k1 activates mapk1 by phosphorylation.
* mapk1 indirectly induces expression of bcl2.
* pik3cb group activates Phosphatidylinositol-3,4,5-trisphosphate.
* Phosphatidylinositol-3,4,5-trisphosphate activates pdpk1.
* pdpk1 activates akt2/akt1 by phosphorylation.
* akt2/akt1 inhibits bad by phosphorylation.
* akt2/akt1 activates chuk/ikbkb/ikbkg by phosphorylation.
* csf2rb activates hras group.
* csf2rb indirectly activates pik3cb group.

Genes:
* tnfsf10 (100493578): tumor necrosis factor ligand superfamily member 10 [K04721]
* tnfrsf10b (448240): tumor necrosis factor receptor superfamily member 10A precursor [K04722]
* faslg (100124789): tumor necrosis factor ligand superfamily member 6 [K04389]
* fas (100124750): tumor necrosis factor receptor superfamily member 6 precursor [K04390]
* fadd (100379789): FAS-associated death domain protein [K02373]
* tnf (100134991): tumor necrosis factor [K03156]
* tnfrsf1a (100144930): tumor necrosis factor receptor superfamily member 1A precursor [K03158]
* tradd (100494283): tumor necrosis factor receptor type 1-associated DEATH domain protein [K03171]
* cflar (779578): CASP8 and FADD-like apoptosis regulator isoform X2 [K04724]
* casp8 (100495471): caspase-8 [K04398; EC 3.4.22.61]
* casp10 (548432): caspase-10 [K04400; EC 3.4.22.63]
* casp6 (496478): caspase-6 [K04396; EC 3.4.22.59]
* casp3.2 (100151728): caspase-3 [K02187; EC 3.4.22.56]
* casp3 (100486222): caspase-3 isoform X2 [K02187; EC 3.4.22.56]
* XB5812047 (733553): uncharacterized protein LOC733553 [K04397; EC 3.4.22.60]
* casp7 (549053): caspase-7 [K04397; EC 3.4.22.60]
* bid (100036674): BH3 interacting domain death agonist [K04726]
* bax (394793): apoptosis regulator BAX [K02159]
* bak1 (108645783): bcl-2 homologous antagonist/killer isoform X1 [K14021]
* diablo (549035): diablo homolog, mitochondrial precursor [K10522]
* septin4 (100485625): septin-4 isoform X1 [K16943]
* htra2 (100492982): serine protease HTRA2, mitochondrial [K08669; EC 3.4.21.108]
* cyct (493538): cytochrome c, somatic [K08738]
* cycs (394490): cytochrome c, testis-specific [K08738]
* apaf1 (100127738): apoptotic protease-activating factor 1 [K02084]
* casp9 (100144708): caspase-9 [K04399; EC 3.4.22.62]
* prf1.2 (100492973): perforin-1 [K07818]
* 100493300: perforin-1 [K07818]
* 101732506: perforin-1 [K07818]
* 100489175: perforin-1 [K07818]
* 100489487: perforin-1 [K07818]
* prf1 (100491518): perforin-1 [K07818]
* 100493140: perforin-1 [K07818]
* tuba1c (394675): tubulin alpha 1c [K07374]
* tuba1cl.3 (394734): tubulin alpha chain 1c like [K07374]
* tubal3 (407878): tubulin alpha chain like 3 [K07374]
* tubal3.2 (548558): tubulin alpha chain like 3 [K07374]
* tuba5 (548688): tubulin, alpha 3c [K07374]
* tuba4a (549448): tubulin alpha chain [K07374]
* tuba1b (100038108): 1 [K07374]
* tuba1a (100038123): tubulin alpha-1A chain [K07374]
* 100497157: tubulin alpha-1A chain [K07374]
* tuba8 (100037894): tubulin alpha-8 chain [K07374]
* tuba1l (100144986): LOW QUALITY PROTEIN: tubulin alpha-8 chain [K07374]
* tuba1al (100486465): LOW QUALITY PROTEIN: tubulin alpha-8 chain [K07374]
* tuba1cl (100490289): tubulin alpha-1A chain [K07374]
* tuba1cl.2 (100497528): tubulin alpha-1A chain [K07374]
* mcl1 (100038211): induced myeloid leukemia cell differentiation protein Mcl-1 [K02539]
* actg1 (394957): actin, cytoplasmic 2 [K05692]
* actb (407952): actin, cytoplasmic 1 [K05692]
* sptan1 (100036647): spectrin alpha chain, non-erythrocytic 1 [K06114]
* lmna (733973): lamin [K12641]
* lmnb1 (394806): lamin-B1 [K07611]
* lmnb3 (733537): lamin B3 [K07611]
* lmnb2 (100038111): lamin-B2 [K07611]
* parp1 (100490557): poly [ADP-ribose] polymerase 1 [K24070; EC 2.4.2.30]
* parp3 (100145803): poly [ADP-ribose] polymerase 3 [K10798; EC 2.4.2.-]
* parp2 (100495846): poly [ADP-ribose] polymerase 2 [K10798, K28005; EC 2.4.2.-, 2.4.2.30]
* parp4 (100491674): protein mono-ADP-ribosyltransferase PARP4 [K10798; EC 2.4.2.-]
* parp4.2 (100170623): protein mono-ADP-ribosyltransferase PARP4 isoform X1 [K10798; EC 2.4.2.-]
* parp4.4 (779481): protein mono-ADP-ribosyltransferase PARP4 [K10798; EC 2.4.2.-]
* parp4.3 (101733406): protein mono-ADP-ribosyltransferase PARP4 [K10798; EC 2.4.2.-]
* dffa (548407): DNA fragmentation factor subunit alpha [K02310]
* dffb (100145806): DNA fragmentation factor subunit beta [K02311; EC 3.-.-.-]
* endog (549956): endonuclease G, mitochondrial precursor [K01173]
* aifm1 (549998): apoptosis-inducing factor 1, mitochondrial [K04727; EC 1.-.-.-]
* ern2 (779732): serine/threonine-protein kinase/endoribonuclease IRE2 precursor [K08852; EC 2.7.11.1, 3.1.26.-]
* ern1 (116407936): serine/threonine-protein kinase/endoribonuclease IRE1 [K08852; EC 2.7.11.1, 3.1.26.-]
* traf2 (100494415): TNF receptor-associated factor 2 [K03173; EC 2.3.2.27]
* itpr1 (100493341): inositol 1,4,5-trisphosphate receptor type 1 isoform X10 [K04958]
* itpr2 (100124748): inositol 1,4,5-trisphosphate receptor type 2 isoform X1 [K04959]
* itpr3 (100124749): inositol 1,4,5-trisphosphate receptor type 3 [K04960]
* capn1 (541455): calpain-1 catalytic subunit [K01367; EC 3.4.22.52]
* capn11 (541454): calpain 1, large subunit [K01367; EC 3.4.22.52]
* capn2 (448035): calpain-2 catalytic subunit [K03853; EC 3.4.22.53]
* 100495980: calpain-2 catalytic subunit isoform X2 [K03853; EC 3.4.22.53]
* capn8.5 (100379861): calpain-2 catalytic subunit [K03853; EC 3.4.22.53]
* XB5844015 (100494922): calpain-2 catalytic subunit [K03853; EC 3.4.22.53]
* eif2ak3 (100190763): eukaryotic translation initiation factor 2-alpha kinase 3 isoform X1 [K08860; EC 2.7.11.1]
* eif2s1 (448087): eukaryotic translation initiation factor 2 subunit 1 [K03237]
* 100491668: translation initiation factor 2 subunit 1 [K03237]
* atf4 (448005): cyclic AMP-dependent transcription factor ATF-4 [K04374]
* ddit3 (733816): DNA damage-inducible transcript 3 protein [K04452]
* ctsb (394833): cathepsin B precursor [K01363; EC 3.4.22.1]
* ctsc (407938): dipeptidyl peptidase 1 precursor [K01275; EC 3.4.14.1]
* ctsd (394561): cathepsin D precursor [K01379; EC 3.4.23.5]
* napsa (448214): napsin A aspartic peptidase precursor [K01379; EC 3.4.23.5]
* 613063: cathepsin D-like precursor [K01379; EC 3.4.23.5]
* 101733630: cathepsin D [K01379; EC 3.4.23.5]
* 101735147: cathepsin D [K01379; EC 3.4.23.5]
* 116410386: cathepsin D-like [K01379; EC 3.4.23.5]
* ctsf (100127591): cathepsin F precursor [K01373; EC 3.4.22.41]
* ctsk.2 (448216): cathepsin K (pycnodysostosis) precursor [K01371; EC 3.4.22.38]
* ctsk (779889): cathepsin K precursor [K01371; EC 3.4.22.38]
* XB986811 (100490139): cathepsin K [K01371; EC 3.4.22.38]
* ctss.4 (100492634): cathepsin S [K01371; EC 3.4.22.38]
* ctsl (448179): cathepsin L1 precursor [K01365; EC 3.4.22.15]
* ctsl (548464): cathepsin L precursor [K01365; EC 3.4.22.15]
* 100496172: ervatamin-C isoform X1 [K01365; EC 3.4.22.15]
* ctss (448203): cathepsin S precursor [K01368; EC 3.4.22.27]
* ctss.2 (496647): cathepsin S, gene 2 precursor [K01368; EC 3.4.22.27]
* 100124852: uncharacterized protein LOC100124852 [K01368; EC 3.4.22.27]
* ctsk.4 (594890): uncharacterized protein LOC594890 precursor [K01368; EC 3.4.22.27]
* 100498084: cathepsin S [K01368; EC 3.4.22.27]
* 105945585: cathepsin K isoform X1 [K01368; EC 3.4.22.27]
* ctss.3 (105948322): cathepsin S [K01368; EC 3.4.22.27]
* ctsh (496748): pro-cathepsin H [K01368; EC 3.4.22.27]
* 116406662: cathepsin S-like [K01368; EC 3.4.22.27]
* 100494325: cathepsin S-like [K01368; EC 3.4.22.27]
* ctss.2 (100498238): cathepsin S [K01368; EC 3.4.22.27]
* 116406764: cathepsin L1-like [K01368; EC 3.4.22.27]
* ctsw (733785): cathepsin W [K08569; EC 3.4.22.-]
* ctsw.2 (105947118): cathepsin W [K08569; EC 3.4.22.-]
* ctsz (100127597): cathepsin Z precursor [K08568; EC 3.4.18.1]
* birc2 (448041): baculoviral IAP repeat-containing protein 2 [K16060]
* xiap (594971): E3 ubiquitin-protein ligase XIAP [K04725; EC 2.3.2.27]
* birc5 (733575): baculoviral IAP repeat-containing protein 5.2 [K08731]
* birc5l (733532): baculoviral IAP repeat-containing protein 5.1 [K08731]
* bcl2l11 (613103): bcl-2-like protein 11 [K16341]
* bcl2l1 (447991): BCL2 like 1 [K04570]
* bcl2 (100485267): apoptosis regulator Bcl-2 [K02161]
* daxx (100038126): death domain-associated protein 6 [K02308]
* ripk1 (779958): receptor-interacting serine/threonine-protein kinase 1 [K02861; EC 2.7.11.1]
* dab2ip (100145038): disabled homolog 2-interacting protein isoform X7 [K19901]
* map3k5 (100497692): mitogen-activated protein kinase kinase kinase 5 isoform X1 [K04426; EC 2.7.11.25]
* mapk10 (779515): mitogen-activated protein kinase 10 isoform 2 [K04440; EC 2.7.11.24]
* mapk8 (100170194): mitogen-activated protein kinase 8 [K04440; EC 2.7.11.24]
* bad (100487418): bcl2-associated agonist of cell death [K02158]
* jun (100493911): transcription factor AP-1 [K04448]
* fos (548954): proto-oncogene c-Fos [K04379]
* tp53 (431679): cellular tumor antigen p53 [K04451]
* map3k14 (100489201): mitogen-activated protein kinase kinase kinase 14 [K04466; EC 2.7.11.25]
* chuk (549654): inhibitor of nuclear factor kappa-B kinase subunit alpha [K04467; EC 2.7.11.10]
* ikbkb (448125): inhibitor of nuclear factor kappa-B kinase subunit beta [K07209; EC 2.7.11.10]
* ikbkg (100145270): NF-kappa-B essential modulator [K07210]
* nfkbia (448138): NF-kappa-B inhibitor alpha [K04734]
* nfkb1 (100486083): nuclear factor NF-kappa-B p105 subunit isoform X1 [K02580]
* rela (407869): transcription factor p65 [K04735]
* ptpn13 (100144727): tyrosine-protein phosphatase non-receptor type 13 isoform X1 [K02374]
* gadd45g (448442): growth arrest and DNA damage-inducible protein GADD45 gamma [K04402]
* gadd45a (548905): growth arrest and DNA damage-inducible protein GADD45 alpha [K04402]
* gadd45b (100487013): growth arrest and DNA damage-inducible protein GADD45 beta [K04402]
* traf1 (101734662): TNF receptor-associated factor 1 isoform X1 [K03172]
* atm (100490767): serine-protein kinase ATM isoform X1 [K04728; EC 2.7.11.1]
* pidd1 (100488788): p53-induced death domain-containing protein 1 isoform X1 [K10130]
* casp2 (100486813): caspase-2 [K02186; EC 3.4.22.55]
* ngf (100170161): beta-nerve growth factor precursor [K02582]
* ntrk1 (100489637): high affinity nerve growth factor receptor [K03176; EC 2.7.10.1]
* csf2rb (100486221): cytokine receptor common subunit beta isoform X1 [K04738]
* pik3cb (780390): phosphatidylinositol 4,5-bisphosphate 3-kinase catalytic subunit beta isoform [K00922; EC 2.7.1.153]
* pik3ca (100144924): phosphatidylinositol 4,5-bisphosphate 3-kinase catalytic subunit alpha isoform [K00922; EC 2.7.1.153]
* pik3r3 (549983): phosphatidylinositol 3-kinase regulatory subunit gamma [K02649]
* pik3r1 (100486835): phosphatidylinositol 3-kinase regulatory subunit alpha isoform X1 [K02649]
* pik3r2 (100497001): phosphatidylinositol 3-kinase regulatory subunit beta [K02649]
* pdpk1 (779524): 3-phosphoinositide-dependent protein kinase 1 [K06276; EC 2.7.11.1]
* akt2 (100144709): RAC-beta serine/threonine-protein kinase [K04456; EC 2.7.11.1]
* akt1 (100490038): RAC-alpha serine/threonine-protein kinase isoform X2 [K04456; EC 2.7.11.1]
* hras (549757): GTPase HRas [K02833]
* krasl (493396): Kirsten rat sarcoma viral oncogene homolog [K07827]
* kras (100485959): GTPase KRas isoform X2 [K07827]
* nras (549517): GTPase NRas [K07828]
* raf1 (549871): RAF proto-oncogene serine/threonine-protein kinase [K04366; EC 2.7.11.1]
* map2k1 (493420): dual specificity mitogen-activated protein kinase kinase 1 [K04368; EC 2.7.12.2]
* mapk1 (549881): mitogen-activated protein kinase 1 [K04371; EC 2.7.11.24]

Compounds on the reference map, across all species:
Hydrogen peroxide; Calcium cation; Sphingosine; Phosphatidylinositol-3,4,5-trisphosphate

Related pathways:
* MAPK signaling pathway; Calcium signaling pathway; p53 signaling pathway; Protein processing in endoplasmic reticulum

References:
* Savitskaya MA and Onishchenko GE. Mechanisms of Apoptosis. Biochemistry (Mosc) 80:1393-417 (2015) doi:10.1134/S0006297915110012
* Schleich K and Lavrik IN. Mathematical modeling of apoptosis. Cell Commun Signal 11:44 (2013) doi:10.1186/1478-811X-11-44
* Lavrik I et al. Death receptor signaling. J Cell Sci 118:265-7 (2005) doi:10.1242/jcs.01610
* Jin Z and El-Deiry WS. Overview of cell death signaling pathways. Cancer Biol Ther 4:139-63 (2005) doi:10.4161/cbt.4.2.1508
* Benn SC and Woolf CJ. Adult neuron survival strategies--slamming on the brakes. Nat Rev Neurosci 5:686-700 (2004) doi:10.1038/nrn1477
* Orrenius S et al. Regulation of cell death: the calcium-apoptosis link. Nat Rev Mol Cell Biol 4:552-65 (2003) doi:10.1038/nrm1150
* Clarke P and Tyler KL. Apoptosis in animal models of virus-induced disease. Nat Rev Microbiol 7:144-55 (2009) doi:10.1038/nrmicro2071
* Wen X et al. Caspase-mediated programmed cell death pathways as potential therapeutic targets in cancer. Cell Prolif 45:217-24 (2012) doi:10.1111/j.1365-2184.2012.00814.x
* Shalini S et al. Old, new and emerging functions of caspases. Cell Death Differ 22:526-39 (2015) doi:10.1038/cdd.2014.216
* Philchenkov A. Caspases: potential targets for regulating cell death. J Cell Mol Med 8:432-44 (2004) doi:10.1111/j.1582-4934.2004.tb00468.x
* Stroh C and Schulze-Osthoff K. Death by a thousand cuts: an ever increasing list of caspase substrates. Cell Death Differ 5:997-1000 (1998) PMID:9894605
* Safa AR. c-FLIP, a master anti-apoptotic regulator. Exp Oncol 34:176-84 (2012)
* Jeong SY and Seol DW. The role of mitochondria in apoptosis. BMB Rep 41:11-22 (2008) doi:10.5483/bmbrep.2008.41.1.011
* Parsons MJ and Green DR. Mitochondria in cell death. Essays Biochem 47:99-114 (2010) doi:10.1042/bse0470099
* Strasser A. The role of BH3-only proteins in the immune system. Nat Rev Immunol 5:189-200 (2005) doi:10.1038/nri1568
* Schonthal AH. Endoplasmic reticulum stress: its role in disease and novel prospects for therapy. Scientifica (Cairo) 2012:857516 (2012) doi:10.6064/2012/857516
* Malhi H and Kaufman RJ. Endoplasmic reticulum stress in liver disease. J Hepatol 54:795-809 (2011) doi:10.1016/j.jhep.2010.11.005
* Malhotra JD and Kaufman RJ. The endoplasmic reticulum and the unfolded protein response. Semin Cell Dev Biol 18:716-31 (2007) doi:10.1016/j.semcdb.2007.09.003
* Wu J and Kaufman RJ. From acute ER stress to physiological roles of the Unfolded Protein Response. Cell Death Differ 13:374-84 (2006) doi:10.1038/sj.cdd.4401840
* Repnik U et al. Lysosomes and lysosomal cathepsins in cell death. Biochim Biophys Acta 1824:22-33 (2012) doi:10.1016/j.bbapap.2011.08.016
* Cesen MH et al. Lysosomal pathways to cell death and their therapeutic applications. Exp Cell Res 318:1245-51 (2012) doi:10.1016/j.yexcr.2012.03.005
* Dashzeveg N and Yoshida K. Cell death decision by p53 via control of the mitochondrial membrane. Cancer Lett 367:108-12 (2015) doi:10.1016/j.canlet.2015.07.019
* Bouchier-Hayes L and Green DR. Caspase-2: the orphan caspase. Cell Death Differ 19:51-7 (2012) doi:10.1038/cdd.2011.157
* Baptiste-Okoh N et al. A role for caspase 2 and PIDD in the process of p53-mediated apoptosis. Proc Natl Acad Sci U S A 105:1937-42 (2008) doi:10.1073/pnas.0711800105
* Aggarwal BB. Signalling pathways of the TNF superfamily: a double-edged sword. Nat Rev Immunol 3:745-56 (2003) doi:10.1038/nri1184
* Steelman LS et al. JAK/STAT, Raf/MEK/ERK, PI3K/Akt and BCR-ABL in cell cycle progression and leukemogenesis. Leukemia 18:189-218 (2004) doi:10.1038/sj.leu.2403241
* Dragovich T et al. Signal transduction pathways that regulate cell survival and cell death. Oncogene 17:3207-13 (1998) PMID:9916983
* Sofroniew MV et al. Nerve growth factor signaling, neuroprotection, and neural repair. Annu Rev Neurosci 24:1217-81 (2001) doi:10.1146/annurev.neuro.24.1.1217
* Kristiansen M and Ham J. Programmed cell death during neuronal development: the sympathetic neuron model. Cell Death Differ 21:1025-35 (2014) doi:10.1038/cdd.2014.47
* Logue SE and Martin SJ. Caspase activation cascades in apoptosis. Biochem Soc Trans 36:1-9 (2008) doi:10.1042/BST0360001
* Boivin WA et al. Intracellular versus extracellular granzyme B in immunity and disease: challenging the dogma. Lab Invest 89:1195-220 (2009) doi:10.1038/labinvest.2009.91
* Cullen SP et al. Granzymes in cancer and immunity. Cell Death Differ 17:616-23 (2010) doi:10.1038/cdd.2009.206
